# Integrated stress response (ISR) signaling pathway - Bifidobacterium eulemuris
KEGG pathway beu04156
Organism: Bifidobacterium eulemuris (Prokaryotes > Bacteria > Actinomycetota > Bifidobacterium)
Projected from a reference pathway through KEGG orthologs, so not all of it need apply to this organism.
Class: Cellular Processes > Cell growth and death

## Genes
* dnaK (BE0216_08065): molecular chaperone DnaK [K04043]
* groL (BE0216_03385): chaperonin GroEL [K04077; EC 5.6.1.7]
